S-adenosyl-L-methionine biosynthesis in Lactobacillus delbrueckii subsp. bulgaricus ATCC 11842 = JCM 1002

Class: Amino-acid biosynthesis. Proteins placed by automatic annotation (unreviewed entries).

Sub-pathway: S-adenosyl-L-methionine from L-methionine
Step 1 of 1: methionine adenosyltransferase (EC 2.5.1.6). Genes: metK (Ldb1575, Q1G968)
  L-methionine + ATP + H2O = S-adenosyl-L-methionine + phosphate + diphosphate [RHEA:21080]
